Pathway: Ribosome - Humulus lupulus (common hop) (part 2 of 2)
KEGG pathway hlp03010
Organism: Humulus lupulus (common hop) (Eukaryotes > Plants > Eudicots > Hemp family)
Derived from the reference map by orthology, which does not show that the pathway is active here.
Only part of this genome's gene assignments is listed here.

Genes:
* 133810112: large subunit 28S/25S ribosomal RNA [K01982]
* 133810113: large subunit 28S/25S ribosomal RNA [K01982]
* 133810114: large subunit 28S/25S ribosomal RNA [K01982]
* 133810115: large subunit 28S/25S ribosomal RNA [K01982]
* 133810116: large subunit 28S/25S ribosomal RNA [K01982]
* 133810122: large subunit 28S/25S ribosomal RNA [K01982]
* 133810123: large subunit 28S/25S ribosomal RNA [K01982]
* 133810124: large subunit 28S/25S ribosomal RNA [K01982]
* 133810125: large subunit 28S/25S ribosomal RNA [K01982]
* 133810156: large subunit 28S/25S ribosomal RNA [K01982]
* 133810157: large subunit 28S/25S ribosomal RNA [K01982]
* 133810158: large subunit 28S/25S ribosomal RNA [K01982]
* 133810159: large subunit 28S/25S ribosomal RNA [K01982]
* 133810161: large subunit 28S/25S ribosomal RNA [K01982]
* 133810162: large subunit 28S/25S ribosomal RNA [K01982]
* 133810163: large subunit 28S/25S ribosomal RNA [K01982]
* 133810164: large subunit 28S/25S ribosomal RNA [K01982]
* 133810166: large subunit 28S/25S ribosomal RNA [K01982]
* 133810167: large subunit 28S/25S ribosomal RNA [K01982]
* 133810168: large subunit 28S/25S ribosomal RNA [K01982]
* 133810169: large subunit 28S/25S ribosomal RNA [K01982]
* 133810170: large subunit 28S/25S ribosomal RNA [K01982]
* 133810178: large subunit 28S/25S ribosomal RNA [K01982]
* 133810179: large subunit 28S/25S ribosomal RNA [K01982]
* 133810185: large subunit 28S/25S ribosomal RNA [K01982]
* 133810186: large subunit 28S/25S ribosomal RNA [K01982]
* 133810187: large subunit 28S/25S ribosomal RNA [K01982]
* 133810195: large subunit 28S/25S ribosomal RNA [K01982]
* 133810196: large subunit 28S/25S ribosomal RNA [K01982]
* 133810203: large subunit 28S/25S ribosomal RNA [K01982]
* 133810205: large subunit 28S/25S ribosomal RNA [K01982]
* 133810206: large subunit 28S/25S ribosomal RNA [K01982]
* 133810220: large subunit 28S/25S ribosomal RNA [K01982]
* 133810221: large subunit 28S/25S ribosomal RNA [K01982]
* 133810222: large subunit 28S/25S ribosomal RNA [K01982]
* 133810233: large subunit 28S/25S ribosomal RNA [K01982]
* 133810234: large subunit 28S/25S ribosomal RNA [K01982]
* 133810235: large subunit 28S/25S ribosomal RNA [K01982]
* 133810236: large subunit 28S/25S ribosomal RNA [K01982]
* 133810245: large subunit 28S/25S ribosomal RNA [K01982]
* 133810246: large subunit 28S/25S ribosomal RNA [K01982]
* 133810267: large subunit 28S/25S ribosomal RNA [K01982]
* 133810268: large subunit 28S/25S ribosomal RNA [K01982]
* 133810269: large subunit 28S/25S ribosomal RNA [K01982]
* 133810275: large subunit 28S/25S ribosomal RNA [K01982]
* 133810280: large subunit 28S/25S ribosomal RNA [K01982]
* 133810286: large subunit 28S/25S ribosomal RNA [K01982]
* 133810287: large subunit 28S/25S ribosomal RNA [K01982]
* 133810306: large subunit 28S/25S ribosomal RNA [K01982]
* 133810307: large subunit 28S/25S ribosomal RNA [K01982]
* 133810317: large subunit 28S/25S ribosomal RNA [K01982]
* 133810318: large subunit 28S/25S ribosomal RNA [K01982]
* 133810319: large subunit 28S/25S ribosomal RNA [K01982]
* 133810325: large subunit 28S/25S ribosomal RNA [K01982]
* 133810329: large subunit 28S/25S ribosomal RNA [K01982]
* 133810331: large subunit 28S/25S ribosomal RNA [K01982]
* 133810335: large subunit 28S/25S ribosomal RNA [K01982]
* 133810340: large subunit 28S/25S ribosomal RNA [K01982]
* 133810341: large subunit 28S/25S ribosomal RNA [K01982]
* 133810342: large subunit 28S/25S ribosomal RNA [K01982]
* 133810343: large subunit 28S/25S ribosomal RNA [K01982]
* 133810350: large subunit 28S/25S ribosomal RNA [K01982]
* 133810354: large subunit 28S/25S ribosomal RNA [K01982]
* 133810359: large subunit 28S/25S ribosomal RNA [K01982]
* 133810360: large subunit 28S/25S ribosomal RNA [K01982]
* 133810361: large subunit 28S/25S ribosomal RNA [K01982]
* 133810362: large subunit 28S/25S ribosomal RNA [K01982]
* 133810376: large subunit 28S/25S ribosomal RNA [K01982]
* 133810377: large subunit 28S/25S ribosomal RNA [K01982]
* 133810378: large subunit 28S/25S ribosomal RNA [K01982]
* 133810381: large subunit 28S/25S ribosomal RNA [K01982]
* 133810382: large subunit 28S/25S ribosomal RNA [K01982]
* 133810383: large subunit 28S/25S ribosomal RNA [K01982]
* 133810597: large subunit 28S/25S ribosomal RNA [K01982]
* 133810598: large subunit 28S/25S ribosomal RNA [K01982]
* 133810605: large subunit 28S/25S ribosomal RNA [K01982]
* 133810606: large subunit 28S/25S ribosomal RNA [K01982]
* 133810607: large subunit 28S/25S ribosomal RNA [K01982]
* 133810614: large subunit 28S/25S ribosomal RNA [K01982]
* 133810615: large subunit 28S/25S ribosomal RNA [K01982]
* 133810616: large subunit 28S/25S ribosomal RNA [K01982]
* 133810625: large subunit 28S/25S ribosomal RNA [K01982]
* 133810626: large subunit 28S/25S ribosomal RNA [K01982]
* 133810627: large subunit 28S/25S ribosomal RNA [K01982]
* 133810638: large subunit 28S/25S ribosomal RNA [K01982]
* 133810639: large subunit 28S/25S ribosomal RNA [K01982]
* 133810640: large subunit 28S/25S ribosomal RNA [K01982]
* 133810641: large subunit 28S/25S ribosomal RNA [K01982]
* 133810648: large subunit 28S/25S ribosomal RNA [K01982]
* 133810652: large subunit 28S/25S ribosomal RNA [K01982]
* 133810655: large subunit 28S/25S ribosomal RNA [K01982]
* 133810656: large subunit 28S/25S ribosomal RNA [K01982]
* 133810657: large subunit 28S/25S ribosomal RNA [K01982]
* 133810666: large subunit 28S/25S ribosomal RNA [K01982]
* 133810667: large subunit 28S/25S ribosomal RNA [K01982]
* 133810674: large subunit 28S/25S ribosomal RNA [K01982]
* 133810675: large subunit 28S/25S ribosomal RNA [K01982]
* 133810677: large subunit 28S/25S ribosomal RNA [K01982]
* 133810688: large subunit 28S/25S ribosomal RNA [K01982]
* 133810690: large subunit 28S/25S ribosomal RNA [K01982]
* 133810691: large subunit 28S/25S ribosomal RNA [K01982]
* 133810696: large subunit 28S/25S ribosomal RNA [K01982]
* 133810697: large subunit 28S/25S ribosomal RNA [K01982]
* 133810705: large subunit 28S/25S ribosomal RNA [K01982]
* 133810706: large subunit 28S/25S ribosomal RNA [K01982]
* 133810707: large subunit 28S/25S ribosomal RNA [K01982]
* 133810717: large subunit 28S/25S ribosomal RNA [K01982]
* 133810718: large subunit 28S/25S ribosomal RNA [K01982]
* 133810719: large subunit 28S/25S ribosomal RNA [K01982]
* 133810727: large subunit 28S/25S ribosomal RNA [K01982]
* 133810728: large subunit 28S/25S ribosomal RNA [K01982]
* 133810729: large subunit 28S/25S ribosomal RNA [K01982]
* 133810738: large subunit 28S/25S ribosomal RNA [K01982]
* 133810739: large subunit 28S/25S ribosomal RNA [K01982]
* 133810740: large subunit 28S/25S ribosomal RNA [K01982]
* 133810742: large subunit 28S/25S ribosomal RNA [K01982]
* 133810748: large subunit 28S/25S ribosomal RNA [K01982]
* 133810749: large subunit 28S/25S ribosomal RNA [K01982]
* 133810750: large subunit 28S/25S ribosomal RNA [K01982]
* 133810758: large subunit 28S/25S ribosomal RNA [K01982]
* 133810759: large subunit 28S/25S ribosomal RNA [K01982]
* 133810760: large subunit 28S/25S ribosomal RNA [K01982]
* 133810767: large subunit 28S/25S ribosomal RNA [K01982]
* 133810768: large subunit 28S/25S ribosomal RNA [K01982]
* 133810776: large subunit 28S/25S ribosomal RNA [K01982]
* 133810777: large subunit 28S/25S ribosomal RNA [K01982]
* 133810778: large subunit 28S/25S ribosomal RNA [K01982]
* 133810779: large subunit 28S/25S ribosomal RNA [K01982]
* 133810786: large subunit 28S/25S ribosomal RNA [K01982]
* 133810787: large subunit 28S/25S ribosomal RNA [K01982]
* 133810797: large subunit 28S/25S ribosomal RNA [K01982]
* 133810798: large subunit 28S/25S ribosomal RNA [K01982]
* 133810800: large subunit 28S/25S ribosomal RNA [K01982]
* 133810810: large subunit 28S/25S ribosomal RNA [K01982]
* 133810811: large subunit 28S/25S ribosomal RNA [K01982]
* 133810812: large subunit 28S/25S ribosomal RNA [K01982]
* 133810813: large subunit 28S/25S ribosomal RNA [K01982]
* 133810822: large subunit 28S/25S ribosomal RNA [K01982]
* 133810823: large subunit 28S/25S ribosomal RNA [K01982]
* 133810824: large subunit 28S/25S ribosomal RNA [K01982]
* 133810834: large subunit 28S/25S ribosomal RNA [K01982]
* 133810835: large subunit 28S/25S ribosomal RNA [K01982]
* 133810837: large subunit 28S/25S ribosomal RNA [K01982]
* 133810838: large subunit 28S/25S ribosomal RNA [K01982]
* 133810847: large subunit 28S/25S ribosomal RNA [K01982]
* 133810848: large subunit 28S/25S ribosomal RNA [K01982]
* 133810849: large subunit 28S/25S ribosomal RNA [K01982]
* 133810850: large subunit 28S/25S ribosomal RNA [K01982]
* 133810857: large subunit 28S/25S ribosomal RNA [K01982]
* 133810858: large subunit 28S/25S ribosomal RNA [K01982]
* 133810859: large subunit 28S/25S ribosomal RNA [K01982]
* 133810867: large subunit 28S/25S ribosomal RNA [K01982]
* 133810868: large subunit 28S/25S ribosomal RNA [K01982]
* 133810877: large subunit 28S/25S ribosomal RNA [K01982]
* 133810878: large subunit 28S/25S ribosomal RNA [K01982]
* 133810879: large subunit 28S/25S ribosomal RNA [K01982]
* 133810880: large subunit 28S/25S ribosomal RNA [K01982]
* 133810900: large subunit 28S/25S ribosomal RNA [K01982]
* 133810901: large subunit 28S/25S ribosomal RNA [K01982]
* 133810909: large subunit 28S/25S ribosomal RNA [K01982]
* 133810910: large subunit 28S/25S ribosomal RNA [K01982]
* 133810911: large subunit 28S/25S ribosomal RNA [K01982]
* 133810921: large subunit 28S/25S ribosomal RNA [K01982]
* 133810922: large subunit 28S/25S ribosomal RNA [K01982]
* 133810924: large subunit 28S/25S ribosomal RNA [K01982]
* 133810931: large subunit 28S/25S ribosomal RNA [K01982]
* 133810932: large subunit 28S/25S ribosomal RNA [K01982]
* 133810942: large subunit 28S/25S ribosomal RNA [K01982]
* 133810947: large subunit 28S/25S ribosomal RNA [K01982]
* 133810948: large subunit 28S/25S ribosomal RNA [K01982]
* 133810949: large subunit 28S/25S ribosomal RNA [K01982]
* 133810956: large subunit 28S/25S ribosomal RNA [K01982]
* 133810957: large subunit 28S/25S ribosomal RNA [K01982]
* 133810963: large subunit 28S/25S ribosomal RNA [K01982]
* 133810964: large subunit 28S/25S ribosomal RNA [K01982]
* 133810965: large subunit 28S/25S ribosomal RNA [K01982]
* 133810976: large subunit 28S/25S ribosomal RNA [K01982]
* 133810977: large subunit 28S/25S ribosomal RNA [K01982]
* 133810978: large subunit 28S/25S ribosomal RNA [K01982]
* 133810979: large subunit 28S/25S ribosomal RNA [K01982]
* 133810990: large subunit 28S/25S ribosomal RNA [K01982]
* 133810994: large subunit 28S/25S ribosomal RNA [K01982]
* 133810999: large subunit 28S/25S ribosomal RNA [K01982]
* 133811001: large subunit 28S/25S ribosomal RNA [K01982]
* 133811002: large subunit 28S/25S ribosomal RNA [K01982]
* 133811003: large subunit 28S/25S ribosomal RNA [K01982]
* 133811010: large subunit 28S/25S ribosomal RNA [K01982]
* 133811011: large subunit 28S/25S ribosomal RNA [K01982]
* 133811012: large subunit 28S/25S ribosomal RNA [K01982]
* 133811021: large subunit 28S/25S ribosomal RNA [K01982]
* 133811022: large subunit 28S/25S ribosomal RNA [K01982]
* 133811023: large subunit 28S/25S ribosomal RNA [K01982]
* 133811031: large subunit 28S/25S ribosomal RNA [K01982]
* 133811032: large subunit 28S/25S ribosomal RNA [K01982]
* 133811033: large subunit 28S/25S ribosomal RNA [K01982]
* 133811052: large subunit 28S/25S ribosomal RNA [K01982]
* 133811053: large subunit 28S/25S ribosomal RNA [K01982]
* 133811054: large subunit 28S/25S ribosomal RNA [K01982]
* 133811055: large subunit 28S/25S ribosomal RNA [K01982]
* 133811061: large subunit 28S/25S ribosomal RNA [K01982]
* 133811063: large subunit 28S/25S ribosomal RNA [K01982]
* 133811071: large subunit 28S/25S ribosomal RNA [K01982]
* 133811072: large subunit 28S/25S ribosomal RNA [K01982]
* 133811073: large subunit 28S/25S ribosomal RNA [K01982]
* 133811081: large subunit 28S/25S ribosomal RNA [K01982]
* 133811085: large subunit 28S/25S ribosomal RNA [K01982]
* 133811087: large subunit 28S/25S ribosomal RNA [K01982]
* 133811088: large subunit 28S/25S ribosomal RNA [K01982]
* 133811089: large subunit 28S/25S ribosomal RNA [K01982]
* 133811108: large subunit 28S/25S ribosomal RNA [K01982]
* 133811113: large subunit 28S/25S ribosomal RNA [K01982]
* 133811114: large subunit 28S/25S ribosomal RNA [K01982]
* 133811115: large subunit 28S/25S ribosomal RNA [K01982]
* 133811122: large subunit 28S/25S ribosomal RNA [K01982]
* 133811123: large subunit 28S/25S ribosomal RNA [K01982]
* 133811124: large subunit 28S/25S ribosomal RNA [K01982]
* 133811132: large subunit 28S/25S ribosomal RNA [K01982]
* 133811133: large subunit 28S/25S ribosomal RNA [K01982]
* 133811134: large subunit 28S/25S ribosomal RNA [K01982]
* 133811135: large subunit 28S/25S ribosomal RNA [K01982]
* 133811145: large subunit 28S/25S ribosomal RNA [K01982]
* 133811146: large subunit 28S/25S ribosomal RNA [K01982]
* 133811155: large subunit 28S/25S ribosomal RNA [K01982]
* 133811156: large subunit 28S/25S ribosomal RNA [K01982]
* 133811157: large subunit 28S/25S ribosomal RNA [K01982]
* 133811158: large subunit 28S/25S ribosomal RNA [K01982]
* 133811181: large subunit 28S/25S ribosomal RNA [K01982]
* 133811184: large subunit 28S/25S ribosomal RNA [K01982]
* 133811185: large subunit 28S/25S ribosomal RNA [K01982]
* 133811197: large subunit 28S/25S ribosomal RNA [K01982]
* 133811199: large subunit 28S/25S ribosomal RNA [K01982]
* 133811200: large subunit 28S/25S ribosomal RNA [K01982]
* 133811201: large subunit 28S/25S ribosomal RNA [K01982]
* 133811210: large subunit 28S/25S ribosomal RNA [K01982]
* 133811211: large subunit 28S/25S ribosomal RNA [K01982]
* 133811212: large subunit 28S/25S ribosomal RNA [K01982]
* 133811213: large subunit 28S/25S ribosomal RNA [K01982]
* 133811219: large subunit 28S/25S ribosomal RNA [K01982]
* 133811220: large subunit 28S/25S ribosomal RNA [K01982]
* 133811221: large subunit 28S/25S ribosomal RNA [K01982]
* 133811231: large subunit 28S/25S ribosomal RNA [K01982]
* 133811232: large subunit 28S/25S ribosomal RNA [K01982]
* 133811233: large subunit 28S/25S ribosomal RNA [K01982]
* 133811234: large subunit 28S/25S ribosomal RNA [K01982]
* 133811241: large subunit 28S/25S ribosomal RNA [K01982]
* 133811242: large subunit 28S/25S ribosomal RNA [K01982]
* 133811243: large subunit 28S/25S ribosomal RNA [K01982]
* 133811248: large subunit 28S/25S ribosomal RNA [K01982]
* 133811249: large subunit 28S/25S ribosomal RNA [K01982]
* 133811250: large subunit 28S/25S ribosomal RNA [K01982]
* 133811267: large subunit 28S/25S ribosomal RNA [K01982]
* 133811268: large subunit 28S/25S ribosomal RNA [K01982]
* 133811269: large subunit 28S/25S ribosomal RNA [K01982]
* 133811270: large subunit 28S/25S ribosomal RNA [K01982]
* 133811271: large subunit 28S/25S ribosomal RNA [K01982]
* 133811273: large subunit 28S/25S ribosomal RNA [K01982]
* 133811274: large subunit 28S/25S ribosomal RNA [K01982]
* 133811280: large subunit 28S/25S ribosomal RNA [K01982]
* 133811281: large subunit 28S/25S ribosomal RNA [K01982]
* 133811292: large subunit 28S/25S ribosomal RNA [K01982]
* 133811293: large subunit 28S/25S ribosomal RNA [K01982]
* 133811294: large subunit 28S/25S ribosomal RNA [K01982]
* 133811302: large subunit 28S/25S ribosomal RNA [K01982]
* 133811303: large subunit 28S/25S ribosomal RNA [K01982]
* 133811311: large subunit 28S/25S ribosomal RNA [K01982]
* 133811312: large subunit 28S/25S ribosomal RNA [K01982]
* 133811319: large subunit 28S/25S ribosomal RNA [K01982]
* 133811320: large subunit 28S/25S ribosomal RNA [K01982]
* 133811321: large subunit 28S/25S ribosomal RNA [K01982]
* 133811329: large subunit 28S/25S ribosomal RNA [K01982]
* 133811330: large subunit 28S/25S ribosomal RNA [K01982]
* 133811331: large subunit 28S/25S ribosomal RNA [K01982]
* 133811339: large subunit 28S/25S ribosomal RNA [K01982]
* 133811340: large subunit 28S/25S ribosomal RNA [K01982]
* 133811342: large subunit 28S/25S ribosomal RNA [K01982]
* 133811343: large subunit 28S/25S ribosomal RNA [K01982]
* 133811349: large subunit 28S/25S ribosomal RNA [K01982]
* 133811352: large subunit 28S/25S ribosomal RNA [K01982]
* 133811360: large subunit 28S/25S ribosomal RNA [K01982]
* 133811361: large subunit 28S/25S ribosomal RNA [K01982]
* 133811362: large subunit 28S/25S ribosomal RNA [K01982]
* 133811370: large subunit 28S/25S ribosomal RNA [K01982]
* 133811371: large subunit 28S/25S ribosomal RNA [K01982]
* 133811373: large subunit 28S/25S ribosomal RNA [K01982]
* 133811381: large subunit 28S/25S ribosomal RNA [K01982]
* 133811382: large subunit 28S/25S ribosomal RNA [K01982]
* 133811383: large subunit 28S/25S ribosomal RNA [K01982]
* 133811392: large subunit 28S/25S ribosomal RNA [K01982]
* 133811393: large subunit 28S/25S ribosomal RNA [K01982]
* 133811400: large subunit 28S/25S ribosomal RNA [K01982]
* 133811401: large subunit 28S/25S ribosomal RNA [K01982]
* 133811412: large subunit 28S/25S ribosomal RNA [K01982]
* 133811413: large subunit 28S/25S ribosomal RNA [K01982]
* 133811414: large subunit 28S/25S ribosomal RNA [K01982]
* 133811422: large subunit 28S/25S ribosomal RNA [K01982]
* 133811423: large subunit 28S/25S ribosomal RNA [K01982]
* 133811424: large subunit 28S/25S ribosomal RNA [K01982]
* 133811431: large subunit 28S/25S ribosomal RNA [K01982]
* 133811432: large subunit 28S/25S ribosomal RNA [K01982]
* 133811433: large subunit 28S/25S ribosomal RNA [K01982]
* 133811441: large subunit 28S/25S ribosomal RNA [K01982]
* 133811442: large subunit 28S/25S ribosomal RNA [K01982]
* 133811443: large subunit 28S/25S ribosomal RNA [K01982]
* 133811452: large subunit 28S/25S ribosomal RNA [K01982]
* 133811453: large subunit 28S/25S ribosomal RNA [K01982]
* 133811454: large subunit 28S/25S ribosomal RNA [K01982]
* 133811460: large subunit 28S/25S ribosomal RNA [K01982]
* 133811464: large subunit 28S/25S ribosomal RNA [K01982]
* 133811466: large subunit 28S/25S ribosomal RNA [K01982]
* 133811467: large subunit 28S/25S ribosomal RNA [K01982]
* 133811475: large subunit 28S/25S ribosomal RNA [K01982]
* 133811476: large subunit 28S/25S ribosomal RNA [K01982]
* 133811477: large subunit 28S/25S ribosomal RNA [K01982]
* 133811485: large subunit 28S/25S ribosomal RNA [K01982]
* 133811486: large subunit 28S/25S ribosomal RNA [K01982]
* 133811487: large subunit 28S/25S ribosomal RNA [K01982]
* 133811499: large subunit 28S/25S ribosomal RNA [K01982]
* 133811500: large subunit 28S/25S ribosomal RNA [K01982]
* 133811501: large subunit 28S/25S ribosomal RNA [K01982]
* 133811512: large subunit 28S/25S ribosomal RNA [K01982]
* 133811513: large subunit 28S/25S ribosomal RNA [K01982]
* 133811514: large subunit 28S/25S ribosomal RNA [K01982]
* 133811524: large subunit 28S/25S ribosomal RNA [K01982]
* 133811525: large subunit 28S/25S ribosomal RNA [K01982]
* 133811526: large subunit 28S/25S ribosomal RNA [K01982]
* 133811534: large subunit 28S/25S ribosomal RNA [K01982]
* 133811535: large subunit 28S/25S ribosomal RNA [K01982]
* 133811536: large subunit 28S/25S ribosomal RNA [K01982]
* 133811545: large subunit 28S/25S ribosomal RNA [K01982]
* 133811546: large subunit 28S/25S ribosomal RNA [K01982]
* 133811547: large subunit 28S/25S ribosomal RNA [K01982]
* 133811548: large subunit 28S/25S ribosomal RNA [K01982]
* 133811555: large subunit 28S/25S ribosomal RNA [K01982]
* 133811556: large subunit 28S/25S ribosomal RNA [K01982]
* 133811557: large subunit 28S/25S ribosomal RNA [K01982]
* 133811564: large subunit 28S/25S ribosomal RNA [K01982]
* 133811565: large subunit 28S/25S ribosomal RNA [K01982]
* 133811574: large subunit 28S/25S ribosomal RNA [K01982]
* 133811575: large subunit 28S/25S ribosomal RNA [K01982]
* 133811576: large subunit 28S/25S ribosomal RNA [K01982]
* 133811583: large subunit 28S/25S ribosomal RNA [K01982]
* 133811584: large subunit 28S/25S ribosomal RNA [K01982]
* 133811596: large subunit 28S/25S ribosomal RNA [K01982]
* 133811597: large subunit 28S/25S ribosomal RNA [K01982]
* 133811598: large subunit 28S/25S ribosomal RNA [K01982]
* 133811599: large subunit 28S/25S ribosomal RNA [K01982]
* 133811607: large subunit 28S/25S ribosomal RNA [K01982]
* 133811608: large subunit 28S/25S ribosomal RNA [K01982]
* 133811609: large subunit 28S/25S ribosomal RNA [K01982]
* 133811616: large subunit 28S/25S ribosomal RNA [K01982]
* 133811617: large subunit 28S/25S ribosomal RNA [K01982]
* 133811618: large subunit 28S/25S ribosomal RNA [K01982]
* 133811635: large subunit 28S/25S ribosomal RNA [K01982]
* 133811636: large subunit 28S/25S ribosomal RNA [K01982]
* 133811637: large subunit 28S/25S ribosomal RNA [K01982]
* 133811638: large subunit 28S/25S ribosomal RNA [K01982]
* 133811647: large subunit 28S/25S ribosomal RNA [K01982]
* 133811648: large subunit 28S/25S ribosomal RNA [K01982]
* 133811649: large subunit 28S/25S ribosomal RNA [K01982]
* 133811658: large subunit 28S/25S ribosomal RNA [K01982]
* 133811659: large subunit 28S/25S ribosomal RNA [K01982]
* 133811660: large subunit 28S/25S ribosomal RNA [K01982]
* 133811661: large subunit 28S/25S ribosomal RNA [K01982]
* 133811673: large subunit 28S/25S ribosomal RNA [K01982]
* 133811674: large subunit 28S/25S ribosomal RNA [K01982]
* 133811678: large subunit 28S/25S ribosomal RNA [K01982]
* 133811822: large subunit 28S/25S ribosomal RNA [K01982]
* 133811823: large subunit 28S/25S ribosomal RNA [K01982]
* 133811824: large subunit 28S/25S ribosomal RNA [K01982]
* 133811834: large subunit 28S/25S ribosomal RNA [K01982]
* 133811835: large subunit 28S/25S ribosomal RNA [K01982]
* 133811836: large subunit 28S/25S ribosomal RNA [K01982]
* 133811844: large subunit 28S/25S ribosomal RNA [K01982]
* 133811848: large subunit 28S/25S ribosomal RNA [K01982]
* 133811852: large subunit 28S/25S ribosomal RNA [K01982]
* 133811853: large subunit 28S/25S ribosomal RNA [K01982]
* 133811854: large subunit 28S/25S ribosomal RNA [K01982]
* 133811862: large subunit 28S/25S ribosomal RNA [K01982]
* 133811863: large subunit 28S/25S ribosomal RNA [K01982]
* 133811873: large subunit 28S/25S ribosomal RNA [K01982]
* 133811874: large subunit 28S/25S ribosomal RNA [K01982]
* 133811880: large subunit 28S/25S ribosomal RNA [K01982]
* 133811881: large subunit 28S/25S ribosomal RNA [K01982]
* 133811888: large subunit 28S/25S ribosomal RNA [K01982]
* 133811889: large subunit 28S/25S ribosomal RNA [K01982]
* 133811890: large subunit 28S/25S ribosomal RNA [K01982]
* 133811898: large subunit 28S/25S ribosomal RNA [K01982]
* 133811899: large subunit 28S/25S ribosomal RNA [K01982]
* 133811900: large subunit 28S/25S ribosomal RNA [K01982]
* 133811908: large subunit 28S/25S ribosomal RNA [K01982]
* 133811909: large subunit 28S/25S ribosomal RNA [K01982]
* 133811910: large subunit 28S/25S ribosomal RNA [K01982]
* 133811921: large subunit 28S/25S ribosomal RNA [K01982]
* 133811924: large subunit 28S/25S ribosomal RNA [K01982]
* 133811925: large subunit 28S/25S ribosomal RNA [K01982]
* 133811926: large subunit 28S/25S ribosomal RNA [K01982]
* 133811933: large subunit 28S/25S ribosomal RNA [K01982]
* 133811934: large subunit 28S/25S ribosomal RNA [K01982]
* 133811946: large subunit 28S/25S ribosomal RNA [K01982]
* 133811947: large subunit 28S/25S ribosomal RNA [K01982]
* 133811948: large subunit 28S/25S ribosomal RNA [K01982]
* 133811949: large subunit 28S/25S ribosomal RNA [K01982]
* 133811964: large subunit 28S/25S ribosomal RNA [K01982]
* 133811965: large subunit 28S/25S ribosomal RNA [K01982]
* 133811979: large subunit 28S/25S ribosomal RNA [K01982]
* 133811980: large subunit 28S/25S ribosomal RNA [K01982]
* 133811981: large subunit 28S/25S ribosomal RNA [K01982]
* 133811983: large subunit 28S/25S ribosomal RNA [K01982]
* 133811984: large subunit 28S/25S ribosomal RNA [K01982]
* 133811985: large subunit 28S/25S ribosomal RNA [K01982]
* 133811992: large subunit 28S/25S ribosomal RNA [K01982]
* 133811993: large subunit 28S/25S ribosomal RNA [K01982]
* 133812005: large subunit 28S/25S ribosomal RNA [K01982]
* 133812006: large subunit 28S/25S ribosomal RNA [K01982]
* 133812007: large subunit 28S/25S ribosomal RNA [K01982]
* 133812008: large subunit 28S/25S ribosomal RNA [K01982]
* 133812016: large subunit 28S/25S ribosomal RNA [K01982]
* 133812017: large subunit 28S/25S ribosomal RNA [K01982]
* 133812028: large subunit 28S/25S ribosomal RNA [K01982]
* 133812029: large subunit 28S/25S ribosomal RNA [K01982]
* 133812031: large subunit 28S/25S ribosomal RNA [K01982]
* 133812032: large subunit 28S/25S ribosomal RNA [K01982]
* 133812042: large subunit 28S/25S ribosomal RNA [K01982]
* 133812043: large subunit 28S/25S ribosomal RNA [K01982]
* 133812044: large subunit 28S/25S ribosomal RNA [K01982]
* 133812181: large subunit 28S/25S ribosomal RNA [K01982]
* 133812182: large subunit 28S/25S ribosomal RNA [K01982]
* 133812183: large subunit 28S/25S ribosomal RNA [K01982]
* 133812194: large subunit 28S/25S ribosomal RNA [K01982]
* 133812195: large subunit 28S/25S ribosomal RNA [K01982]
* 133812196: large subunit 28S/25S ribosomal RNA [K01982]
* 133812204: large subunit 28S/25S ribosomal RNA [K01982]
* 133812205: large subunit 28S/25S ribosomal RNA [K01982]
* 133812206: large subunit 28S/25S ribosomal RNA [K01982]
* 133812215: large subunit 28S/25S ribosomal RNA [K01982]
* 133812216: large subunit 28S/25S ribosomal RNA [K01982]
* 133812217: large subunit 28S/25S ribosomal RNA [K01982]
* 133812225: large subunit 28S/25S ribosomal RNA [K01982]
* 133812226: large subunit 28S/25S ribosomal RNA [K01982]
* 133812227: large subunit 28S/25S ribosomal RNA [K01982]
* 133812236: large subunit 28S/25S ribosomal RNA [K01982]
* 133812237: large subunit 28S/25S ribosomal RNA [K01982]
* 133812238: large subunit 28S/25S ribosomal RNA [K01982]
* 133812246: large subunit 28S/25S ribosomal RNA [K01982]
* 133812251: large subunit 28S/25S ribosomal RNA [K01982]
* 133812254: large subunit 28S/25S ribosomal RNA [K01982]
* 133812255: large subunit 28S/25S ribosomal RNA [K01982]
* 133812256: large subunit 28S/25S ribosomal RNA [K01982]
* 133812263: large subunit 28S/25S ribosomal RNA [K01982]
* 133812264: large subunit 28S/25S ribosomal RNA [K01982]
* 133812271: large subunit 28S/25S ribosomal RNA [K01982]
* 133812272: large subunit 28S/25S ribosomal RNA [K01982]
* 133812281: large subunit 28S/25S ribosomal RNA [K01982]
* 133812282: large subunit 28S/25S ribosomal RNA [K01982]
* 133812294: large subunit 28S/25S ribosomal RNA [K01982]
* 133812295: large subunit 28S/25S ribosomal RNA [K01982]
* 133812301: large subunit 28S/25S ribosomal RNA [K01982]
* 133812302: large subunit 28S/25S ribosomal RNA [K01982]
* 133812303: large subunit 28S/25S ribosomal RNA [K01982]
* 133812315: large subunit 28S/25S ribosomal RNA [K01982]
* 133812316: large subunit 28S/25S ribosomal RNA [K01982]
* 133812317: large subunit 28S/25S ribosomal RNA [K01982]
* 133812323: large subunit 28S/25S ribosomal RNA [K01982]
* 133812324: large subunit 28S/25S ribosomal RNA [K01982]
* 133812330: large subunit 28S/25S ribosomal RNA [K01982]
* 133812335: large subunit 28S/25S ribosomal RNA [K01982]
* 133812340: large subunit 28S/25S ribosomal RNA [K01982]
* 133812341: large subunit 28S/25S ribosomal RNA [K01982]
* 133812342: large subunit 28S/25S ribosomal RNA [K01982]
* 133812351: large subunit 28S/25S ribosomal RNA [K01982]
* 133812352: large subunit 28S/25S ribosomal RNA [K01982]
* 133812353: large subunit 28S/25S ribosomal RNA [K01982]
* 133812354: large subunit 28S/25S ribosomal RNA [K01982]
* 133812365: large subunit 28S/25S ribosomal RNA [K01982]
* 133812367: large subunit 28S/25S ribosomal RNA [K01982]
* 133812368: large subunit 28S/25S ribosomal RNA [K01982]
* 133812382: large subunit 28S/25S ribosomal RNA [K01982]
* 133812383: large subunit 28S/25S ribosomal RNA [K01982]
* 133812384: large subunit 28S/25S ribosomal RNA [K01982]
* 133812385: large subunit 28S/25S ribosomal RNA [K01982]
* 133812394: large subunit 28S/25S ribosomal RNA [K01982]
* 133812395: large subunit 28S/25S ribosomal RNA [K01982]
* 133812534: large subunit 28S/25S ribosomal RNA [K01982]
* 133812535: large subunit 28S/25S ribosomal RNA [K01982]
* 133812543: large subunit 28S/25S ribosomal RNA [K01982]
* 133812544: large subunit 28S/25S ribosomal RNA [K01982]
* 133812551: large subunit 28S/25S ribosomal RNA [K01982]
* 133812552: large subunit 28S/25S ribosomal RNA [K01982]
* 133812553: large subunit 28S/25S ribosomal RNA [K01982]
* 133798779: 5.8S ribosomal RNA [K01986]
* 133808063: 5.8S ribosomal RNA [K01986]
* 133808381: 5.8S ribosomal RNA [K01986]
* 133808413: 5.8S ribosomal RNA [K01986]
* 133808443: 5.8S ribosomal RNA [K01986]
* 133808476: 5.8S ribosomal RNA [K01986]
* 133808508: 5.8S ribosomal RNA [K01986]
* 133808816: 5.8S ribosomal RNA [K01986]
* 133808821: 5.8S ribosomal RNA [K01986]
* 133809065: 5.8S ribosomal RNA [K01986]
* 133809417: 5.8S ribosomal RNA [K01986]
* 133809988: 5.8S ribosomal RNA [K01986]
* 133810001: 5.8S ribosomal RNA [K01986]
* 133810058: 5.8S ribosomal RNA [K01986]
* 133810074: 5.8S ribosomal RNA [K01986]
* 133810131: 5.8S ribosomal RNA [K01986]
* 133810183: 5.8S ribosomal RNA [K01986]
* 133810190: 5.8S ribosomal RNA [K01986]
* 133810248: 5.8S ribosomal RNA [K01986]
* 133810643: 5.8S ribosomal RNA [K01986]
* 133810649: 5.8S ribosomal RNA [K01986]
* 133810853: 5.8S ribosomal RNA [K01986]
* 133811024: 5.8S ribosomal RNA [K01986]
* 133811178: 5.8S ribosomal RNA [K01986]
* 133811327: 5.8S ribosomal RNA [K01986]
* 133811346: 5.8S ribosomal RNA [K01986]
* 133811408: 5.8S ribosomal RNA [K01986]
* 133811436: 5.8S ribosomal RNA [K01986]
* 133811559: 5.8S ribosomal RNA [K01986]
* 133811672: 5.8S ribosomal RNA [K01986]
* 133811825: 5.8S ribosomal RNA [K01986]
* 133811871: 5.8S ribosomal RNA [K01986]
* 133812011: 5.8S ribosomal RNA [K01986]
* 133812012: 5.8S ribosomal RNA [K01986]
* 133812021: 5.8S ribosomal RNA [K01986]
* 133812048: 5.8S ribosomal RNA [K01986]
* 133798534: large subunit ribosomal protein L10 [K02864]
* 133817354: large subunit ribosomal protein L11e [K02868]
* 133831633: large ribosomal subunit protein eL13z-like [K02873]
* 133819977: large subunit ribosomal protein L14e [K02875]
* 133805224: uncharacterized protein LOC133805224 [K02881]
* 133822609: large ribosomal subunit protein uL18c-like [K02881]
* 133791103: large ribosomal subunit protein uL22c-like [K02890]
* 133807840: large subunit ribosomal protein L26e [K02898]
* 133794433: large subunit ribosomal protein L28e [K02903]
* 133805491: large subunit ribosomal protein L29 [K02904]
* 133819516: large subunit ribosomal protein L29e [K02905]
* 133807216: large ribosomal subunit protein uL3c [K02906]
* 133783128: large subunit ribosomal protein L30 [K02907]
* 133803721: large subunit ribosomal protein L31 [K02909]
* 133797165: large ribosomal subunit protein eL31 [K02910]
* 133834756: uncharacterized protein LOC133834756 isoform X1 [K02911]
* 133783473: uncharacterized protein LOC133783473 [K02913]
* 133819331: uncharacterized protein LOC133819331 [K02913]
* 133798329: large ribosomal subunit protein eL33w [K02917]
* 133798482: large ribosomal subunit protein uL29 [K02918]
* 133782720: large subunit ribosomal protein L36 [K02919]
* 133805084: large ribosomal subunit protein eL43 isoform X1 [K02921]
* 133795895: large subunit ribosomal protein L37e [K02922]
* 133834416: ubiquitin-ribosomal protein eL40 fusion protein [K02927]
* 133796762: large subunit ribosomal protein L5 [K02931]
* 133799827: large ribosomal subunit protein uL30y [K02937]
* 133780223: large ribosomal subunit protein uL2z-like [K02938]
* 133817635: large ribosomal subunit protein uL2z-like [K02938]
* 133817636: large ribosomal subunit protein uL2z-like [K02938]
* 133798298: large subunit ribosomal protein LP0 [K02941]
* 133782851: small ribosomal subunit protein uS17 [K02949]
* 133819305: small ribosomal subunit protein uS17 [K02949]
* 133802444: small ribosomal subunit protein uS11x [K02955]
* 133790722: small ribosomal subunit protein uS19x [K02958]
* 133801546: small subunit ribosomal protein S16 [K02959]
* 133817909: small ribosomal subunit protein eS19x [K02966]
* 133817910: small ribosomal subunit protein eS19x [K02966]
* 133822136: ubiquitin-ribosomal protein eS31 fusion protein [K02977]
* 133822137: ubiquitin-ribosomal protein eS31 fusion protein [K02977]
* 133796108: small ribosomal subunit protein uS14z/uS14y/uS14x [K02980]
* 133797287: small ribosomal subunit protein uS14z/uS14y/uS14x [K02980]
* 133831426: small subunit ribosomal protein S2e [K02981]
* 133830794: small ribosomal subunit protein uS4c [K02986]
* 133778462: small ribosomal subunit protein eS6-like [K02991]
* 133821351: small subunit ribosomal protein S7 [K02992]
* 133831001: small ribosomal subunit protein eS7-like [K02993]
* 133831616: guanine nucleotide-binding protein subunit beta-2-like 1 protein [K14753]
* 133829890: small subunit ribosomal protein S23 [K17402]
* 133792776: small subunit ribosomal protein S29 [K17408]
* 133830926: small subunit ribosomal protein S35 [K17413]
* 133797516: large subunit ribosomal protein L43 [K17424]
* 133796778: large subunit ribosomal protein L46 [K17427]
* 133830378: large subunit ribosomal protein L47 [K17428]
* 133782721: large subunit ribosomal protein L54 [K17435]
* 133817729: 30S ribosomal protein 3 [K19032]
* 133823243: 50S ribosomal protein 5 [K19034]
* 133821945: 50S ribosomal protein 6 [K19035]
* 133806598: small ribosomal subunit protein mS75 [K27351]
* 133782242: 30S ribosomal protein 2 [K28431]
